Nitrate reduction (assimilation) in Aspergillus coremiiformis

Class: Nitrogen metabolism. Proteins placed by automatic annotation (unreviewed entries).

Member: nitrite reductase [NAD(P)H] (EC 1.7.1.4); nitrite reductase (NADH) (EC 1.7.1.15). Genes: BDV28DRAFT_129756 (A0A5N6ZCX3)
  NH4(+) + 3 NAD(+) + 2 H2O = nitrite + 3 NADH + 5 H(+) [RHEA:24628]
  NH4(+) + 3 NADP(+) + 2 H2O = nitrite + 3 NADPH + 5 H(+) [RHEA:24632]
